A KEGG organism pathway
Organism: Paracoccus zhejiangensis (Prokaryotes > Bacteria > Alphaproteobacteria > Paracoccus)
The steps and any description are KEGG's general ones. This genome's genes are matched to them by orthology.

Reactions
2,5-Dioxopentanoate => 2-Oxoglutarate. 2,5-Dioxopentanoate + NADP+ + H2O <=> 2-Oxoglutarate + NADPH + H+ (R00264, EC 1.2.1.26). Catalysed by 2,5-dioxopentanoate dehydrogenase: CX676_13320.
D-Ornithine <=> 5-Amino-2-oxopentanoic acid. D-Ornithine + 2-Oxo acid <=> 5-Amino-2-oxopentanoic acid + D-Amino acid (R02459, EC 2.6.1.21). Catalysed by D-alanine transaminase: CX676_15575.
D-Arginine <=> 5-Guanidino-2-oxopentanoate. D-Arginine + 2-Oxo acid <=> 5-Guanidino-2-oxopentanoate + D-Amino acid (R02924, EC 2.6.1.21). Catalysed by D-alanine transaminase: CX676_15575.
L-Alanine <=> D-Alanine (R00401, EC 5.1.1.1). Catalysed by alanine racemase: alr (CX676_02600).
D-Alanine <=> Pyruvate. D-Alanine + 2-Oxoglutarate <=> Pyruvate + D-Glutamate (R01148, EC 2.6.1.21). Catalysed by D-alanine transaminase: CX676_15575.
D-Alanine => D-Alanyl-D-alanine. ATP + 2 D-Alanine <=> ADP + Orthophosphate + D-Alanyl-D-alanine (R01150, EC 6.3.2.4). Catalysed by D-alanine-D-alanine ligase: CX676_09470.
D-Alanine <=> Pyruvate. D-Amino acid + Pyruvate <=> 2-Oxo acid + D-Alanine (R01344, EC 2.6.1.21). Catalysed by D-alanine transaminase: CX676_15575.
L-Aspartate <=> D-Aspartate (R00491, EC 5.1.1.13). Catalysed by aspartate racemase: CX676_00260.
D-Glutamine => D-Glutamate. D-Glutamine + H2O <=> D-Glutamate + Ammonia (R01579, EC 3.5.1.2). Catalysed by glutaminase: CX676_12555; phosphoribosylformylglycinamidine synthase subunit PurQ / glutaminase: CX676_00055.
D-Glutamate => UDP-N-acetylmuramoyl-L-alanyl-D-glutamate. ATP + UDP-N-acetylmuramoyl-L-alanine + D-Glutamate <=> ADP + Orthophosphate + UDP-N-acetylmuramoyl-L-alanyl-D-glutamate (R02783, EC 6.3.2.9). Catalysed by UDP-N-acetylmuramoylalanine--D-glutamate ligase: CX676_09515.
N-Acetyl-D-glutamate <=> N-Acetyl-L-glutamate (R13097, EC 5.1.1.25). Catalysed by L-Ala-D/L-Glu epimerase / N-acetyl-D-glutamate racemase: CX676_15570.
L-Glutamate <=> D-Glutamate (R00260, EC 5.1.1.3). Catalysed by glutamate racemase: murI (CX676_01080).
D-Phenylalanine <=> Phenylpyruvate. D-Phenylalanine + 2-Oxoglutarate <=> Phenylpyruvate + D-Glutamate (R01582, EC 2.6.1.21). Catalysed by D-alanine transaminase: CX676_15575.
LL-2,6-Diaminoheptanedioate <=> meso-2,6-Diaminoheptanedioate (R02735, EC 5.1.1.7). Catalysed by diaminopimelate epimerase: CX676_10355.
meso-2,6-Diaminoheptanedioate => L-Lysine. meso-2,6-Diaminoheptanedioate <=> L-Lysine + CO2 (R00451, EC 4.1.1.20). Catalysed by diaminopimelate decarboxylase: lysA (CX676_11570).
D-Lysine => 6-Amino-2-oxohexanoate. D-Lysine + 2-Oxo acid <=> 6-Amino-2-oxohexanoate + D-Amino acid (R02851, EC 2.6.1.21). Catalysed by D-alanine transaminase: CX676_15575.

The pathway described above: D-Amino acid metabolism - Paracoccus zhejiangensis
KEGG pathway pzh00470
Class: Metabolism > Metabolism of other amino acids
